# RNA biosynthesis > RNA polymerase III-dependent transcription > TFIIIe transcription factor complex > component RPC34

Organism: Carpinus fangiana
Source: MapMan bin assignment (PLAZA 5.0)

Genes assigned to this bin (1):
- Cfa001979

Identifier: 15.4.5.2
Parent bin: RNA biosynthesis > RNA polymerase III-dependent transcription > TFIIIe transcription factor complex
